Bipolaris sorokiniana Step 82 post secure gene annotations (JorgeAEP/JorgeEspejel_MasterThesis): D-Amino acid metabolism
Organism: Bipolaris sorokiniana
9 reactions and 12 genes.

1. 2,5-dioxopentanoate:NADP+ 5-oxidoreductase (R00264), EC 1.2.1.3, 1.2.1.26
   H2O + NADP+ + 2,5-Dioxopentanoate <-> NADPH + 2-Oxoglutarate + H+  (cytosol)
   Genes: COCSADRAFT_28936 or COCSADRAFT_159481 or COCSADRAFT_183174
   Note: Included by getKEGGModelForOrganism (using HMMs)

2. D-aspartate:oxygen oxidoreductase (deaminating) (R00359), EC 1.4.3.1, 1.4.3.15
   H2O + Oxygen + D-Aspartate <-> Ammonia + Hydrogen peroxide + Oxaloacetate  (cytosol)
   Genes: COCSADRAFT_166933 or COCSADRAFT_100696
   Note: Included by getKEGGModelForOrganism (using HMMs)

3. serine racemase (R00589), EC 5.1.1.10, 5.1.1.18
   L-Serine <-> D-Serine  (cytosol)
   Genes: COCSADRAFT_174708
   Note: Included by getKEGGModelForOrganism (using HMMs)

4. D-serine ammonia-lyase (R00221), EC 4.3.1.18
   D-Serine <-> Ammonia + Pyruvate  (cytosol)
   Genes: COCSADRAFT_33428
   Note: Included by getKEGGModelForOrganism (using HMMs)

5. proline racemase (R01255), EC 5.1.1.4
   L-Proline <-> D-Proline  (cytosol)
   Genes: COCSADRAFT_136668
   Note: Included by getKEGGModelForOrganism (using HMMs)

6. D-proline:oxygen oxidoreductase (R02894), EC 1.4.3.3
   Oxygen + D-Proline <-> Hydrogen peroxide + 1-Pyrroline-2-carboxylate  (cytosol)
   Genes: COCSADRAFT_166933 or COCSADRAFT_100696
   Note: Included by getKEGGModelForOrganism (using HMMs)

7. D-arginine amidinohydrolase (R02458), EC 3.5.3.10
   H2O + D-Arginine <-> Urea + D-Ornithine  (cytosol)
   Genes: COCSADRAFT_201983 or COCSADRAFT_130195 or COCSADRAFT_166138 or COCSADRAFT_76254
   Note: Included by getKEGGModelForOrganism (using HMMs)

8. D-ornithine:oxygen oxidoreductase (deaminating) (R02457), EC 1.4.3.3
   H2O + Oxygen + D-Ornithine <-> Ammonia + Hydrogen peroxide + 5-Amino-2-oxopentanoic acid  (cytosol)
   Genes: COCSADRAFT_166933 or COCSADRAFT_100696
   Note: Included by getKEGGModelForOrganism (using HMMs)

9. D-arginine:oxygen oxidoreductase (deaminating) (R02923), EC 1.4.3.3
   H2O + Oxygen + D-Arginine <-> Ammonia + Hydrogen peroxide + 5-Guanidino-2-oxopentanoate  (cytosol)
   Genes: COCSADRAFT_166933 or COCSADRAFT_100696
   Note: Included by getKEGGModelForOrganism (using HMMs)